Guanine degradation in Mustela putorius furo

Class: Purine metabolism. Proteins placed by automatic annotation (unreviewed entries).

Sub-pathway: xanthine from guanine
Step 1 of 1: guanine deaminase (EC 3.5.4.3). Genes: GDA (M3YC32)
  guanine + H2O + H(+) = xanthine + NH4(+) [RHEA:14665]

Not placed at a step:
Other members. Genes: M1ERQ6
